A KEGG organism pathway
Organism: Dolosigranulum savutiense (Prokaryotes > Bacteria > Bacilli > Dolosigranulum)
Projected from a reference pathway through KEGG orthologs, so not all of it need apply to this organism.
Only part of this genome's gene assignments is listed here.

Reactions:
- Enzyme N6-(dihydrolipoyl)lysine <=> Enzyme N6-(lipoyl)lysine. Enzyme N6-(dihydrolipoyl)lysine + NAD+ <=> Enzyme N6-(lipoyl)lysine + NADH + H+ (R07618, EC 1.8.1.4). Catalysed by dihydrolipoyl dehydrogenase: lpdA (VUQ06_01485), lpdA (VUQ06_07150).
- Pyruvate + Thiamin diphosphate => 2-(alpha-Hydroxyethyl)thiamine diphosphate. Pyruvate + Thiamin diphosphate <=> 2-(alpha-Hydroxyethyl)thiamine diphosphate + CO2 (R00014, EC 1.2.4.1). Catalysed by pyruvate dehydrogenase E1 component subunit alpha: pdhA (VUQ06_07135); pyruvate dehydrogenase E1 component subunit beta: VUQ06_07140.
- 2-(alpha-Hydroxyethyl)thiamine diphosphate + Enzyme N6-(lipoyl)lysine <=> [Dihydrolipoyllysine-residue acetyltransferase] S-acetyldihydrolipoyllysine + Thiamin diphosphate (R03270, EC 1.2.4.1). Catalysed by pyruvate dehydrogenase E1 component subunit alpha: pdhA; pyruvate dehydrogenase E1 component subunit beta: VUQ06_07140.

This pathway is Citrate cycle (TCA cycle) - Dolosigranulum savutiense.
KEGG pathway dst00020
Class: Metabolism > Carbohydrate metabolism
